Pathway: Amino sugar and nucleotide sugar metabolism - Candidatus Methylopumilus universalis
KEGG pathway muv00520
Organism: Candidatus Methylopumilus universalis (Prokaryotes > Bacteria > Betaproteobacteria > Methylopumilus)
Genes are placed on KEGG's reference pathway by orthology. The organism may not use every step.
Only part of this genome's gene assignments is listed here.
Class: Metabolism > Glycan biosynthesis and metabolism

## UDP-MurNAc biosynthesis, Fru-6P => UDP-MurNAc (module M00995, complete in this genome)
(1) D-Fructose 6-phosphate => D-Glucosamine 6-phosphate. L-Glutamine + D-Fructose 6-phosphate <=> L-Glutamate + D-Glucosamine 6-phosphate (R00768, EC 2.6.1.16). Catalysed by glutamine---fructose-6-phosphate transaminase (isomerizing): glmS (FIT94_06580).
(2) D-Glucosamine 6-phosphate <=> alpha-D-Glucosamine 1-phosphate. alpha-D-Glucosamine 1-phosphate <=> D-Glucosamine 6-phosphate (R02060, EC 5.4.2.10). Catalysed by phosphoglucosamine mutase: glmM (FIT94_04695).
(3) alpha-D-Glucosamine 1-phosphate => N-Acetyl-alpha-D-glucosamine 1-phosphate. Acetyl-CoA + alpha-D-Glucosamine 1-phosphate <=> CoA + N-Acetyl-alpha-D-glucosamine 1-phosphate (R05332, EC 2.3.1.157). Catalysed by bifunctional UDP-N-acetylglucosamine pyrophosphorylase / glucosamine-1-phosphate N-acetyltransferase: glmU (FIT94_06585).
(4) N-Acetyl-alpha-D-glucosamine 1-phosphate => UDP-N-acetyl-alpha-D-glucosamine. UTP + N-Acetyl-alpha-D-glucosamine 1-phosphate <=> Diphosphate + UDP-N-acetyl-alpha-D-glucosamine (R00416, EC 2.7.7.23). Catalysed by bifunctional UDP-N-acetylglucosamine pyrophosphorylase / glucosamine-1-phosphate N-acetyltransferase: glmU.
(5) UDP-N-acetyl-alpha-D-glucosamine => UDP-N-acetyl-3-(1-carboxyvinyl)-D-glucosamine. Phosphoenolpyruvate + UDP-N-acetyl-alpha-D-glucosamine <=> UDP-N-acetyl-3-(1-carboxyvinyl)-D-glucosamine + Orthophosphate (R00660, EC 2.5.1.7). Catalysed by UDP-N-acetylglucosamine 1-carboxyvinyltransferase: murA (FIT94_00795).
(6) UDP-N-acetyl-3-(1-carboxyvinyl)-D-glucosamine => UDP-N-acetylmuramate. UDP-N-acetylmuramate + NAD+ <=> UDP-N-acetyl-3-(1-carboxyvinyl)-D-glucosamine + NADH + H+ (R03191, EC 1.3.1.98). Catalysed by UDP-N-acetylmuramate dehydrogenase: murB (FIT94_05440). Alternatively: UDP-N-acetylmuramate + NADP+ <=> UDP-N-acetyl-3-(1-carboxyvinyl)-D-glucosamine + NADPH + H+ (R03192, EC 1.3.1.98). Catalysed by UDP-N-acetylmuramate dehydrogenase: murB.

## UDP-Glc biosynthesis, Glc => UDP-Glc (module M00549, partly present)
(1) alpha-D-Glucose => alpha-D-Glucose 6-phosphate. Reaction R01786 or R02189.
(2) alpha-D-Glucose 6-phosphate <=> D-Glucose 1-phosphate. D-Glucose 1-phosphate <=> alpha-D-Glucose 6-phosphate (R00959, EC 5.4.2.2). Catalysed by phosphomannomutase / phosphoglucomutase: FIT94_02675.
(3) D-Glucose 1-phosphate <=> UDP-glucose. UTP + D-Glucose 1-phosphate <=> Diphosphate + UDP-glucose (R00289, EC 2.7.7.9). Catalysed by UTP--glucose-1-phosphate uridylyltransferase: galU (FIT94_03260).

## Further reactions
D-Mannose 6-phosphate <=> D-Mannose 1-phosphate (R01818, EC 5.4.2.8). Catalysed by phosphomannomutase / phosphoglucomutase: FIT94_02675.
UDP-glucose <=> UDP-alpha-D-galactose (R00291, EC 5.1.3.2). Catalysed by UDP-glucose 4-epimerase: galE (FIT94_04105).
Chitobiose => N-Acetyl-D-glucosamine. Chitobiose + H2O <=> 2 N-Acetyl-D-glucosamine (R00022, EC 3.2.1.52). Catalysed by beta-N-acetylhexosaminidase: nagZ (FIT94_02125).

## Modules complete in this genome
UDP-GlcNAc biosynthesis, prokaryotes, Fru-6P => UDP-GlcNAc (M00909)
UDP-MurNAc biosynthesis, Fru-6P => UDP-MurNAc (M00995)
GDP-Man biosynthesis, Fru-6P => GDP-Man (M01000)
